FAD synthase (FLAD1, UniProt F6R6Q1)

Organism: Bos taurus
EC: 2.7.7.2

Reactions catalysed
Adenosine triphosphate + Flavin Mononucleotide => FAD + Pyrophosphate

Function
Catalyzes the adenylation of flavin mononucleotide (FMN) to form flavin adenine dinucleotide (FAD) coenzyme.